Organism: Phaeodactylibacter xiamenensis. Proteins placed by automatic annotation (unreviewed entries).

Member: beta-ketoacyl-[acyl-carrier-protein] synthase III (EC 2.3.1.180). Genes: fabH (IX84_21095, A0A098S3W5), fabH (IX84_12350, A0A098S6E7), fabH (IX84_01455, A0A098SC15)
  malonyl-[ACP] + acetyl-CoA + H(+) = 3-oxobutanoyl-[ACP] + CO2 + CoA [RHEA:12080]
Member: 3-oxoacyl-[acyl-carrier-protein] reductase (EC 1.1.1.100). Genes: IX84_12415 (A0A098S8B6)
  a (3R)-hydroxyacyl-[ACP] + NADP(+) = a 3-oxoacyl-[ACP] + NADPH + H(+) [RHEA:17397]
Member: beta-ketoacyl-[acyl-carrier-protein] synthase I (EC 2.3.1.41); beta-ketoacyl-[acyl-carrier-protein] synthase II (EC 2.3.1.179). Genes: IX84_13315 (A0A098S603)
  a fatty acyl-[ACP] + malonyl-[ACP] + H(+) = a 3-oxoacyl-[ACP] + holo-[ACP] + CO2 [RHEA:22836]
  (9Z)-hexadecenoyl-[ACP] + malonyl-[ACP] + H(+) = 3-oxo-(11Z)-octadecenoyl-[ACP] + holo-[ACP] + CO2 [RHEA:55040]
Other members. Genes: acpP (IX84_13310, A0A098S7X3), IX84_12340 (A0A098SA04)

Pathway: fatty acid biosynthesis (lipid metabolism) in Phaeodactylibacter xiamenensis.
